Entner-Doudoroff pathway in Methylobacterium radiotolerans JCM 2831

Class: Carbohydrate metabolism. Proteins placed by automatic annotation (unreviewed entries).

Member: phosphogluconate dehydratase (EC 4.2.1.12). Genes: edd (Mrad2831_3428, B1LTN6)
  6-phospho-D-gluconate = 2-dehydro-3-deoxy-6-phospho-D-gluconate + H2O [RHEA:17277]
